Longevity regulating pathway - multiple species - Drosophila miranda
KEGG pathway dmn04213
Organism: Drosophila miranda (Eukaryotes > Animals > Insects > Diptera)
Derived from the reference map by orthology, which does not show that the pathway is active here.
Class: Organismal Systems > Aging

Interactions and regulation (reference wiring, genes placed by orthology):
Key: -> activation, -| inhibition, => induced expression, =| repressed expression, --- binding, -+- dissociation, ..> indirect effect, -/- lost interaction, ... state change.
Ilp6 -> 108155588 [IGF1R]
108155588 [IGF1R] -> Ras85D
Ras85D -> Pi3K92E/Pi3K21B
Pi3K92E/Pi3K21B -> Phosphatidylinositol-3,4,5-trisphosphate
Phosphatidylinositol-3,4,5-trisphosphate -> Akt
Akt -> rut group (rut, Adcy2, Ac3, Adcy8, Ac13E)
Akt -| foxo (phosphorylation)
Akt -> Tor/raptor (phosphorylation)
Akt -> AMPKalpha/108158668 [PRKAB] (indirect effect)
rut group -> 3',5'-Cyclic AMP
3',5'-Cyclic AMP -> Pka-C2/Pka-C1/108157658 [PKA]
Pka-C2/Pka-C1/108157658 [PKA] -| foxo (phosphorylation)
foxo => 108159553 [SOD2]/117192980 [SOD2]; 108153043 [katE]/108163455 [katE]; Atg5
AMPKalpha/108158668 [PRKAB] -| Tor/raptor
Tor/raptor -> S6k (phosphorylation)
chico -> Pi3K92E/Pi3K21B
Ilp1 group (Ilp1, Ilp2, Ilp4, Ilp3, Ilp6, Ilp7, 108152251 [INS]) -> 108155588 [IGF1R]
108155588 [IGF1R] -> chico; Pi3K92E/Pi3K21B
foxo => Sod1 group (Sod1, Sod3, 108159553 [SOD2], 117192980 [SOD2], 108153898 [SOD1]); Hsc70-1 group (Hsc70-1, Hsc70-4, Hsp68, l(2)efl, 108154002 [HSPA1_6_8], 108154243 [HSPA1_6_8], 108154911 [HSPA1_6_8], 108157123 [HSPA1_6_8], 117187120 [HSPA1_6_8], 117187121 [HSPA1_6_8], 117194129 [CRYAB], 117194130 [CRYAB])
Tor/raptor -| Thor
Thor => Sod1 group; Hsc70-1 group
Sirt1 -> foxo
HDAC1 -| Sirt1 (indirect effect)
chico -> Pi3K92E
Pi3K92E -> Phosphatidylinositol-3,4,5-trisphosphate
S6k -| fkh
fkh => 108159553 [SOD2]/117192980 [SOD2]; 108153043 [katE]/108163455 [katE]
Ras85D -> ACXD group (ACXD, 108151558 [adenylate cyclase], 108163938 [adenylate cyclase], 108163946 [adenylate cyclase])
ACXD group -> 3',5'-Cyclic AMP

Genes:
Ilp1 (108152247): probable insulin-like peptide 1 [K04526]
Ilp2 (108152248): probable insulin-like peptide 2 [K04526]
Ilp4 (108152249): probable insulin-like peptide 4 isoform X1 [K04526]
108152251: probable insulin-like peptide 5 [K04526]
Ilp3 (108152252): probable insulin-like peptide 3 [K04526]
Ilp6 (108164895): probable insulin-like peptide 6 [K05459]
108155588: insulin-like receptor [K05087; EC 2.7.10.1]
chico (108162201): insulin receptor substrate 1 isoform X1 [K16172]
Ras85D (108154114): ras-like protein 1 [K07827]
Pi3K92E (108155590): phosphatidylinositol 4,5-bisphosphate 3-kinase catalytic subunit delta isoform [K00922; EC 2.7.1.153]
Pi3K21B (108163765): phosphatidylinositol 3-kinase regulatory subunit gamma isoform X1 [K02649]
Akt (108156844): RAC serine/threonine-protein kinase [K04456; EC 2.7.11.1]
rut (108161375): Ca(2+)/calmodulin-responsive adenylate cyclase isoform X1 [K08041; EC 4.6.1.1]
Adcy2 (108152507): adenylate cyclase type 2 isoform X1 [K08042; EC 4.6.1.1]
Ac3 (108163161): adenylate cyclase type 3 isoform X1 [K08043; EC 4.6.1.1]
Adcy8 (108152936): adenylyl cyclase 78C isoform X1 [K08048; EC 4.6.1.1]
Ac13E (108162824): adenylate cyclase type 9 isoform X1 [K08049; EC 4.6.1.1]
Pka-C2 (108157657): cAMP-dependent protein kinase catalytic subunit 2 isoform X1 [K04345; EC 2.7.11.11]
108157658: cAMP-dependent protein kinase catalytic subunit 2 [K04345; EC 2.7.11.11]
Pka-C1 (108163091): cAMP-dependent protein kinase catalytic subunit 1 [K04345; EC 2.7.11.11]
foxo (108156556): forkhead box protein O isoform X1 [K09408]
108159553: superoxide dismutase [Mn], mitochondrial isoform X1 [K04564; EC 1.15.1.1]
117192980: superoxide dismutase [Mn], mitochondrial isoform X1 [K04564; EC 1.15.1.1]
108153043: catalase [K03781; EC 1.11.1.6]
108163455: catalase [K03781; EC 1.11.1.6]
Atg5 (108164668): autophagy protein 5 [K08339]
AMPKalpha (108152076): 5'-AMP-activated protein kinase catalytic subunit alpha-2 [K07198; EC 2.7.11.31]
108158668: 5'-AMP-activated protein kinase subunit beta-1 [K07199]
Tor (108162417): serine/threonine-protein kinase Tor [K07203; EC 2.7.11.1]
raptor (108158608): regulatory-associated protein of mTOR [K07204]
S6k (108151753): ribosomal protein S6 kinase beta-2 [K04688; EC 2.7.11.1]
Sirt1 (108163184): NAD-dependent histone deacetylase sirtuin-1 [K11411; EC 2.3.1.286]
Ilp7 (108164573): probable insulin-like peptide 7 [K19805]
Sod1 (108152924): superoxide dismutase [Cu-Zn] isoform X1 [K04565; EC 1.15.1.1]
108153898: superoxide dismutase [Cu-Zn], chloroplastic [K04565; EC 1.15.1.1]
Sod3 (108160407): extracellular superoxide dismutase [Cu-Zn] isoform X1 [K04565; EC 1.15.1.1]
Thor (108164049): eukaryotic translation initiation factor 4E-binding protein 3 [K18644]
Hsc70-1 (108151516): heat shock 70 kDa protein cognate 1 [K03283]
108154002: major heat shock 70 kDa protein Ba [K03283]
108154243: major heat shock 70 kDa protein Ba-like [K03283]
108154911: heat shock protein 68 [K03283]
Hsc70-4 (108156384): heat shock 70 kDa protein cognate 4 [K03283]
108157123: heat shock 70 kDa protein cognate 4-like [K03283]
Hsp68 (117187087): heat shock protein 68 [K03283]
117187120: major heat shock 70 kDa protein Ba-like [K03283]
117187121: major heat shock 70 kDa protein Ba-like [K03283]
l(2)efl (108158686): protein lethal(2)essential for life [K09542]
117194129: protein lethal(2)essential for life-like [K09542]
117194130: protein lethal(2)essential for life-like [K09542]
HDAC1 (108152855): histone deacetylase HDAC1 isoform X1 [K06067; EC 3.5.1.98]
fkh (108156867): LOW QUALITY PROTEIN: protein fork head [K08035]
108151558: adenylyl cyclase X E-like [K01768; EC 4.6.1.1]
ACXD (108152445): adenylyl cyclase X E isoform X1 [K01768; EC 4.6.1.1]
108163938: adenylyl cyclase X E-like isoform X2 [K01768; EC 4.6.1.1]
108163946: adenylyl cyclase X E-like isoform X1 [K01768; EC 4.6.1.1]
